Organism: Methanothrix soehngenii GP6, genome GCF_000204415.1 (Euryarchaeota); 1 of 7 orthologous groups of one pathway present.

- DotG, Type IVB secretion/DNA transfer system protein DotG/IcmE, contains pentapeptide repeats (COG1357): MCON_RS05810 (WP_013719088.1, 496 aa), MCON_RS14335 (WP_013720655.1, 386 aa), MCON_RS14340 (WP_162145027.1, 882 aa)
Not found in this genome: DotC (COG6034), DotD (COG6035), DotE (COG6036), DotF (COG6037), DotH (COG6038), DotN (COG6039)

Pathway or system: Type IVB secretion/DNA transfer system.
